One subsystem of EMBL GEMs Flavobacterium granuli DSM 19729, a genome-scale metabolic model of Flavobacterium granuli DSM 19729: 64 reactions and 52 genes.
The model file names no subsystems; reactions are grouped by the subsystem or pathway that their identifiers have in BiGG, VMH, KEGG or MetaCyc, so a group may be only a fragment of its pathway.

reaction | equation | compartment | EC | gene rule | PMID
2hh24dd hydratase | H2O + 2-Hydroxyhepta-2-4-dienedioate -> 2,4-Dihydroxyhept-2-enedioate | cytosol | - | - | -
2,4-dihydroxyhept-2-ene-1,7-dioic acid aldolase | 2,4-Dihydroxyhept-2-enedioate -> Pyruvate + Succinic semialdehyde | cytosol | 4.1.2.52 | - | -
5-dehydro-D-gluconate reductase | 5-Dehydro-D-gluconate + H+ + NADPH <-> D-Gluconate + NADP+ | cytosol | 1.1.1.69 | WP_072945996.1 | -
Arabinose-5-phosphate isomerase | D-Ribulose 5-phosphate <-> D-Arabinose 5-phosphate | cytosol | 5.3.1.13 | WP_072944365.1 | -
N-acetylmuramate 6-phosphate hydrolase | N-acetylmuramate 6-phosphate + H2O -> N-Acetyl-D-glucosamine 6-phosphate + D-Lactate | cytosol | 4.2.1.126 | WP_072938167.1 | -
N-acetylglucosamine-6-phosphate deacetylase | N-Acetyl-D-glucosamine 6-phosphate + H2O -> Acetate + D-Glucosamine 6-phosphate | cytosol | 3.5.1.25 | WP_072942040.1 | -
Glucosamine-6-phosphate deaminase | D-Glucosamine 6-phosphate + H2O -> D-Fructose 6-phosphate + Ammonium | cytosol | 3.5.99.6 | WP_072943884.1 | -
D-fructose 6-phosphate phosphatase | D-Fructose 6-phosphate + H2O -> D-Fructose + Phosphate | cytosol | - | WP_072939755.1 | -
Hexokinase (D-fructose:ATP) | ATP + D-Fructose -> ADP + D-Fructose 6-phosphate + H+ | cytosol | 2.7.1.4 | WP_072943352.1 | -
Mannose-6-phosphate isomerase | D-Mannose 6-phosphate <-> D-Fructose 6-phosphate | cytosol | 5.3.1.8 | WP_072941966.1 or WP_072944332.1 or WP_072945334.1 | -
N-Acetylneuraminate lyase | N-Acetylneuraminate -> N-Acetyl-D-mannosamine + Pyruvate | cytosol | 4.1.3.3 | WP_072942115.1 | -
Alcohol dehydrogenase (methanol) | Methanol + NAD+ <-> Formaldehyde + H+ + NADH | cytosol | 1.1.1.244 | WP_072938503.1 | -
Aldehyde dehydrogenase (propanal, NADP) | H2O + NADP+ + Propanal -> 2 H+ + NADPH + Propionate (n-C3:0) | cytosol | - | WP_072945862.1 | -
Acetate-CoA ligase (ADP-forming) | ATP + CoA + Propionate (n-C3:0) -> ADP + Phosphate + Propanoyl-CoA | cytosol | 6.2.1.13 | WP_072942991.1 | -
Pyruvate synthase | 2-Oxobutanoate + CoA + Ferredoxin (oxidized form 4:2) <-> CO2 + H+ + Propanoyl-CoA + Ferredoxin (reduced form 4:2) | cytosol | - | - | -
3-methyl-2-oxopentanoate dehydrogenase (ferredoxin) | (S)-3-Methyl-2-oxopentanoate + CoA + Ferredoxin (oxidized form 4:2) <-> CO2 + H+ + 2-Methylbutanoyl-CoA + Ferredoxin (reduced form 4:2) | cytosol | - | - | -
Phosphate acetyltransferase | Phosphate + Propanoyl-CoA -> CoA + Propanoyl phosphate | cytosol | 2.3.1.8 | WP_072944760.1 | -
Propionate kinase | ADP + Propanoyl phosphate <-> ATP + Propionate (n-C3:0) | cytosol | 2.7.2.15 | WP_072944758.1 | -
Altronate hydrolase | D-Altronate -> 2-Dehydro-3-deoxy-D-gluconate + H2O | cytosol | 4.2.1.7 | WP_072944473.1 | -
L-fucose isomerase | D Arabinose <-> D-Ribulose | cytosol | 5.3.1.3 | WP_072942467.1 | -
D(-)-tartrate dehydratase | D-tartrate -> H2O + Oxaloacetate | cytosol | 4.2.1.81 | WP_072940201.1 | -
Glycerol-3-phosphate dehydrogenase (NADP) | Glycerol 3-phosphate + NADP+ <-> Dihydroxyacetone phosphate + H+ + NADPH | cytosol | 1.1.1.94 | WP_072940720.1 | -
Alkaline phosphatase | Dihydroxyacetone phosphate + H2O -> Dihydroxyacetone + Phosphate | cytosol | 3.1.3.2 | WP_072939414.1 | -
Tagatose-bisphosphate aldolase | D-Tagatose 1,6-biphosphate <-> Dihydroxyacetone phosphate + Glyceraldehyde 3-phosphate | cytosol | 4.1.2.40 | - | -
Glycerol-3-phosphatase | Glycerol 3-phosphate + H2O -> Glycerol + Phosphate | cytosol | 3.1.3.21 | WP_072939755.1 | -
D-galactose 1-phosphatase | Alpha-D-Galactose 1-phosphate + H2O -> D-Galactose + Phosphate | periplasm | 3.1.3.94 | WP_072943315.1 | -
Galactarate dehydratase | D-Galactarate -> 5-Dehydro-4-deoxy-D-glucarate + H2O | cytosol | 4.2.1.42 | WP_072944473.1 | -
5-dehydro-4-deoxyglucarate aldolase | 5-Dehydro-4-deoxy-D-glucarate -> 2-Hydroxy-3-oxopropanoate + Pyruvate | cytosol | 4.1.2.20 | - | -
Hydroxypyruvate isomerase | Hydroxypyruvate <-> 2-Hydroxy-3-oxopropanoate | cytosol | 5.3.1.22 | WP_072943068.1 | -
A-galactosidase (melibiose) | H2O + Melibiose -> D-Galactose + D-Glucose | cytosol | 3.2.1.22 | WP_072943311.1 | -
Galactokinase | ATP + D-Galactose <-> ADP + Alpha-D-Galactose 1-phosphate + H+ | cytosol | 2.7.1.6 | WP_072942003.1 or WP_072942030.1 | -
UDPglucose--hexose-1-phosphate uridylyltransferase | Alpha-D-Galactose 1-phosphate + UDPglucose <-> D-Glucose 1-phosphate + UDPgalactose | cytosol | 2.7.7.12 | WP_072942033.1 | -
Phosphoglucomutase | D-Glucose 1-phosphate <-> D-Glucose 6-phosphate | cytosol | 5.4.2.5 | WP_072942525.1 or WP_072945519.1 | -
UDPglucose 4-epimerase | UDPglucose <-> UDPgalactose | cytosol | 5.1.3.2 | WP_072942035.1 or WP_072942479.1 or WP_072944268.1 or WP_072945326.1 or WP_084089623.1 | -
Galactitol-1-phosphate dehydrogenase | Galactitol 1-phosphate + NAD+ <-> H+ + NADH + D-Tagatose 6-phosphate | cytosol | 1.1.1.251, 1.1.1. | - | -
Phosphofructokinase | ATP + D-Tagatose 6-phosphate -> ADP + H+ + D-Tagatose 1,6-biphosphate | cytosol | 2.7.1.56 | WP_072937934.1 or WP_072940878.1 | -
Glucuronate isomerase (D-galacturonate) | D-Galacturonate <-> D-Tagaturonate | cytosol | 5.3.1.12 | - | -
Tagaturonate reductase | D-Altronate + NAD+ <-> H+ + NADH + D-Tagaturonate | cytosol | 1.1.1.58 | - | -
Hydroxypyruvate reductase (NADH) | H+ + Hydroxypyruvate + NADH -> (R)-Glycerate + NAD+ | cytosol | 1.1.1.81 | WP_072938066.1 or WP_072938209.1 | -
Ketoinositol reductase | Myo-Inositol + NADP+ <-> H+ + NADPH + 2-Inosose | cytosol | - | WP_072942014.1 | -
B-galactosidase | H2O + Lactose -> D-Galactose + D-Glucose | cytosol | 3.2.1.23 | WP_072945794.1 or WP_084089542.1 | -
Lactaldehyde dehydrogenase | H2O + L-Lactaldehyde + NAD+ -> 2 H+ + L-Lactate + NADH | cytosol | 1.2.1.22 | WP_072945862.1 | -
Lacaldehyde reductase (S-propane-1,2-diol forming) | H+ + L-Lactaldehyde + NADH <-> (S)-Propane-1,2-diol + NAD+ | cytosol | 1.1.1.77 | WP_072944789.1 | -
2-methylcitrate dehydratase | 2-Methylcitrate -> Cis-2-Methylaconitate + H2O | cytosol | 4.2.1.79 | - | -
2-methylisocitrate dehydratase | Cis-2-Methylaconitate + H2O <-> Methylisocitrate | cytosol | 4.2.1.99 | WP_072939066.1 | -
Maltodextrin glucosidase (maltoheptaose) | H2O + Maltoheptaose -> D-Glucose + Maltohexaose | cytosol | 3.2.1.20 | WP_072943311.1 or WP_072943535.1 | -
Maltodextrin glucosidase (maltohexaose) | H2O + Maltohexaose -> D-Glucose + Maltopentaose | cytosol | 3.2.1.20 | WP_072943311.1 or WP_072943535.1 | -
Maltodextrin glucosidase (maltopentaose) | H2O + Maltopentaose -> D-Glucose + Maltotetraose | cytosol | 3.2.1.74 | WP_072943311.1 or WP_072943535.1 | -
Maltodextrin glucosidase (maltotetraose) | H2O + Maltotetraose -> D-Glucose + Maltotriose | cytosol | - | WP_072943311.1 or WP_072943535.1 | -
Maltodextrin glucosidase (maltotriose) | H2O + Maltotriose -> D-Glucose + Maltose | cytosol | 3.2.1.20 | WP_072943311.1 or WP_072943535.1 | -
Methylmalonyl-CoA mutase | Succinyl-CoA -> (S)-Methylmalonyl-CoA | cytosol | - | WP_072939014.1 | -
Methylmalonyl-CoA decarboxylase | H+ + (S)-Methylmalonyl-CoA -> CO2 + Propanoyl-CoA | cytosol | 4.1.1.9 | - | -
Methylmalonyl-CoA epimerase | (R)-Methylmalonyl-CoA <-> (S)-Methylmalonyl-CoA | cytosol | 5.1.99.1 | WP_072940937.1 | -
Methylmalonyl-CoA mutase | Succinyl-CoA -> (R)-Methylmalonyl-CoA | cytosol | 5.4.99.2 | WP_072939014.1 | -
Phosphoglycolate phosphatase | 2-Phosphoglycolate + H2O -> Glycolate + Phosphate | cytosol | 3.1.3.18 | WP_072940122.1 | -
Phosphomannomutase | D-Mannose 1-phosphate <-> D-Mannose 6-phosphate | cytosol | 5.4.2.8 | WP_072939314.1 or WP_072945613.1 | -
Mannose 6-phosphate phosphatase | H2O + D-Mannose 6-phosphate -> D-Mannose + Phosphate | cytosol | - | WP_072939755.1 | -
Hexokinase (D-mannose:ATP) | ATP + D-Mannose -> ADP + H+ + D-Mannose 6-phosphate | cytosol | 2.7.1.7 | - | -
Phosphopentomutase 2 (deoxyribose) | 2-Deoxy-D-ribose 1-phosphate <-> 2-Deoxy-D-ribose 5-phosphate | cytosol | 5.4.2.7 | - | -
Deoxyribose-phosphate aldolase | 2-Deoxy-D-ribose 5-phosphate -> Acetaldehyde + Glyceraldehyde 3-phosphate | cytosol | 4.1.2.4 | WP_072942310.1 | -
Aldehyde dehydrogenase (acetaldehyde, NAD) | Acetaldehyde + H2O + NAD+ -> Acetate + 2 H+ + NADH | cytosol | 1.2.1.5 | WP_072941059.1 or WP_072941768.1 or WP_072944789.1 or WP_072945862.1 | -
Aldehyde dehydrogenase (acetaldehyde, NADP) | Acetaldehyde + H2O + NADP+ -> Acetate + 2 H+ + NADPH | cytosol | 1.2.1.5 | WP_072945862.1 | -
Ribose 5-phosphate phosphatase | H2O + Alpha-D-Ribose 5-phosphate -> Phosphate + D-Ribose | cytosol | - | WP_072939755.1 | -
Ribokinase | ATP + D-Ribose -> ADP + H+ + Alpha-D-Ribose 5-phosphate | cytosol | 2.7.1.15 | - | -

Genes: WP_072945996.1, WP_072944365.1, WP_072942991.1, WP_072938167.1, WP_072942115.1, WP_072942040.1, WP_072938503.1, WP_072941059.1, WP_072941768.1, WP_072944789.1, WP_072945862.1, WP_072939414.1, WP_072944473.1, WP_072942467.1, WP_072942310.1, WP_072940201.1, WP_072939755.1, WP_072940720.1, WP_072943884.1, WP_072943315.1, WP_072942003.1, WP_072942030.1, WP_072943311.1, WP_072943352.1, WP_072943068.1, WP_072938066.1, WP_072938209.1, WP_072942014.1, WP_072945794.1, WP_084089542.1, WP_072941966.1, WP_072944332.1, WP_072945334.1, WP_072939066.1, WP_072943535.1, WP_072940937.1, WP_072939014.1, WP_072937934.1, WP_072940878.1, WP_072940122.1, WP_072942525.1, WP_072945519.1, WP_072939314.1, WP_072945613.1, WP_072944758.1, WP_072944760.1, WP_072942035.1, WP_072942479.1, WP_072944268.1, WP_072945326.1, WP_084089623.1, WP_072942033.1

Subsystem: Alternate Carbon Metabolism